Lipid metabolism > fatty acid biosynthesis > endoplasmic reticulum-localized fatty acid elongase (FAE) system > very long chain fatty acid elongation
Pisum sativum, MapMan bin assignment (PLAZA 5.0)

Identifier: 5.1.6.2
Parent bin: Lipid metabolism > fatty acid biosynthesis > endoplasmic reticulum-localized fatty acid elongase (FAE) system
Child terms with annotated genes: Lipid metabolism > fatty acid biosynthesis > endoplasmic reticulum-localized fatty acid elongase (FAE) system > very long chain fatty acid elongation > catalytic protein (CER2) (3)

Lipid metabolism > fatty acid biosynthesis > endoplasmic reticulum-localized fatty acid elongase (FAE) system > very long chain fatty acid elongation > catalytic protein (CER2) (3):
Psat5g049120 Psat5g049160 Psat7g074800
